Siroheme biosynthesis in Ammonifex thiophilus

Class: Porphyrin-containing compound metabolism. Proteins placed by automatic annotation (unreviewed entries).

Sub-pathway: sirohydrochlorin from precorrin-2
Step 1 of 1: precorrin-2 dehydrogenase (EC 1.3.1.76). Genes: DXX99_06300 (A0A3D8P339)
  precorrin-2 + NAD(+) = sirohydrochlorin + NADH + 2 H(+) [RHEA:15613]
